Reactions with no subsystem in Flaviramulus basaltis DSM 18180
Subsystem of EMBL GEMs Flaviramulus basaltis DSM 18180, a genome-scale metabolic model of Flaviramulus basaltis DSM 18180. It holds 24 reactions and 17 genes.

- H+ + NADH + Ammonium + Pyruvate → L-Alanine + H2O + NAD+ in the cytosol. L-alanine dehydrogenase (EC 1.4.1.1), encoded by WP_072400132.1.
- 0.000215957 10-Formyltetrahydrofolate + 0.497466 L-Alanine + 0.000215957 S-Adenosyl-L-methionine + 0.286451 L-Arginine + 0.233442 L-Asparagine + 0.233442 L-Aspartate + 52.4155 ATP + 0.00504062 Calcium + 0.00504062 Chloride + 0.000557809 CoA + 9.68419e-05 Co2+ + 0.129292 CTP + 0.000686609 Cu2+ + 0.0886878 L-Cysteine + 0.0253397 DATP + 0.0261638 DCTP + 0.0261638 DGTP + 0.0253397 DTTP + 0.000215957 FAD + 0.00650293 Fe2+ + 0.00756142 Fe3+ + 0.254849 L-Glutamine + 0.254849 L-Glutamate + 0.59329 Glycine + 0.208303 GTP + 47.0666 H2O + 0.0917461 L-Histidine + 0.281354 L-Isoleucine + 0.189029 Potassium + 0.436303 L-Leucine + 0.332324 L-Lysine + 0.148832 L-Methionine + 0.00840103 Magnesium + 0.000215957 5,10-Methylenetetrahydrofolate + 0.000669178 Mn2+ + 9.68419e-05 Menaquinol 8 + 0.00177318 NAD+ + 0.000432883 NADP+ + 0.179414 L-Phenylalanine + 0.214074 L-Proline + 0.000215957 Pyridoxal 5'-phosphate + 0.000215957 Riboflavin + 0.208977 L-Serine + 0.004201 Sulfate + 0.000215957 5,6,7,8-Tetrahydrofolate + 0.000215957 Thiamine diphosphate + 0.245675 L-Threonine + 0.0550478 L-Tryptophan + 0.133541 L-Tyrosine + 0.0968419 Undecaprenyl-diphospho-N-acetylmuramoyl-(N-acetylglucosamine)-L-ala-D-glu-meso-2,6-diaminopimeloyl-D-ala-D-ala + 0.139553 UTP + 0.409798 L-Valine + 0.000330231 Zinc → 52.2462 ADP + 52.2462 H+ + 52.242 Phosphate + 0.749462 Diphosphate in the cytosol. Biomass reaction, no gene assigned.
- NAD+ + 1-Propanol ⇌ H+ + NADH + Propanal in the cytosol. Alcohol dehydrogenase (propanol) (EC 1.1.1.202), encoded by WP_072401109.1.
- NADP+ + Butanol → Butanal + H+ + NADPH in the cytosol. Alcohol dehydrogenase (butanol) NADP depnedent (EC 1.1.1, 1.1.1.-, 1.1.1.1), no gene assigned.
- 4-Carboxymuconolactone → CO2 + H+ + 5-Oxo-4,5-dihydrofuran-2-acetate in the cytosol. 4 carboxymuconolactone decarboxylase (EC 4.1.1.44), encoded by WP_072402376.1.
- 2 S-Adenosyl-L-methionine + Coproporphyrinogen III + 2 NADPH + 2 Ferredoxin (oxidized form 4:2) → 2 CO2 + 2 5'-Deoxyadenosine + 2 H+ + 2 L-Methionine + 2 NADP+ + Protoporphyrinogen IX + 2 Ferredoxin (reduced form 4:2) in the cytosol. Oxygen Independent coproporphyrinogen-III oxidase, encoded by WP_072399860.1.
- O-Acetyl-L-serine + Thiosulfate → Acetate + S-Sulfo-L-cysteine in the cytosol. CYSS2 (EC 2.5.1.47), encoded by WP_072400872.1.
- L-Glutamate + Mercaptopyruvate → 2-Oxoglutarate + L-Cysteine in the cytosol. Cysteine transaminase irreversible (EC 2.6.1.3), encoded by WP_072402976.1.
- L-Homocysteine + L-Serine → H2O + L Cystathionine in the cytosol. Cystathionine b synthase, no gene assigned.
- H2O + L Cystathionine → 2-Oxobutanoate + L-Cysteine + Ammonium in the cytosol. Cystathionine g lyase, encoded by WP_072400267.1.
- (S)-3-Hydroxydodecanoyl-CoA ⇌ H2O + Trans Dodec 2 enoyl CoA in the cytosol. 3 hydroxyacyl CoA dehydratase  3 hydroxydodecanoyl CoA, no gene assigned.
- Oxidized glutathione + 2 H2O ⇌ 2 Reduced glutathione + Hydrogen peroxide in the extracellular space. Glutathione peroxidase, encoded by WP_072401041.1.
- H+ + Bicarbonate ⇌ Carbonic acid in the cytosol. Carboxylic acid dissociation, no gene assigned.
- Acetoacetyl-CoA + H+ + NADH ⇌ NAD+ + S 3 Hydroxybutyryl CoA in the cytosol. 3 hydroxyacyl CoA dehydrogenase  acetoacetyl CoA, encoded by WP_072401898.1 or WP_072403422.1.
- S 3 Hydroxybutyryl CoA ⇌ Crotonoyl-CoA + H2O in the cytosol. 3 hydroxyacyl CoA dehydratase  3 hydroxybutanoyl CoA, no gene assigned.
- 2-Hydroxyhepta-2-4-dienedioate ⇌ 2-Oxohept-3-ene-1,7-dioate in the cytosol. 2-hydroxyhepta-2,4-diene-1,7-dioate isomerase, no gene assigned.
- Acetoacetyl-CoA + Acetyl-CoA + H2O → CoA + H+ + Hydroxymethylglutaryl CoA in the cytosol. Hydroxymethylglutaryl CoA synthase (ir) (EC 2.3.3.10), no gene assigned.
- 2 H+ + 2 NADPH + Hydroxymethylglutaryl CoA → CoA + 2 NADP+ + R Mevalonate in the cytosol. Hydroxymethylglutaryl CoA reductase (ir) (EC 1.1.1.34), encoded by WP_072402799.1.
- 5-Formamido-1-(5-phospho-D-ribosyl)imidazole-4-carboxamide → H2O + IMP in the cytosol. IMP cyclohydrolase (EC 3.5.4.10), encoded by WP_072400915.1.
- (S)-2-Acetolactate + H+ + NADPH → (R)-2,3-Dihydroxy-3-methylbutanoate + NADP+ in the cytosol. Acetohydroxy acid isomeroreductase (EC 1.1.1.86), encoded by WP_072400826.1.
- CoA + NAD+ + 2R 2 Methyl 3 oxopropanoate → CO2 + NADH + Propanoyl-CoA in the cytosol. Methylmalonate semialdehyde dehydrogenase, encoded by WP_072403388.1.
- 3-Phospho-D-glyceroyl phosphate + ADP ⇌ 3-Phospho-D-glycerate + ATP in the cytosol. Phosphoglycerate kinase, encoded by WP_072400409.1.
- 3-Phospho-D-glycerate ⇌ D-Glycerate 2-phosphate in the cytosol. Phosphoglycerate mutase (EC 5.4.2.12), encoded by WP_072402938.1.
- D-Fructose → D-Glucose in the cytosol. Xylose isomerase (EC 5.3.1.5), encoded by WP_072401440.1.